16S rRNA modification in Desulfofarcimen acetoxidans DSM 771

Genome GCF_000024205.1 (Clostridia); 10 of 16 orthologous groups present.

- RsmA, 16S rRNA A1518 and A1519 N6-dimethyltransferase RsmA/KsgA/DIM1 (COG0030; EC 2.1.1.182): DTOX_RS00560 (WP_012813526.1, 305 aa)
  adenosine(1518)/adenosine(1519) in 16S rRNA + 4 S-adenosyl-L-methionine = N(6)-dimethyladenosine(1518)/N(6)-dimethyladenosine(1519) in 16S rRNA + 4 S-adenosyl-L-homocysteine + 4 H(+)
- RsmB, 16S rRNA C967 or C1407 C5-methylase, RsmB/RsmF family (COG0144; EC 2.1.1.176): DTOX_RS11315 (WP_015757825.1, 452 aa)
  cytidine(967) in 16S rRNA + S-adenosyl-L-methionine = 5-methylcytidine(967) in 16S rRNA + S-adenosyl-L-homocysteine + H(+)
- RsmD, 16S rRNA G966 N2-methylase RsmD (COG0742; EC 2.1.1.171): DTOX_RS05620 (WP_083773376.1, 195 aa)
  guanosine(966) in 16S rRNA + S-adenosyl-L-methionine = N(2)-methylguanosine(966) in 16S rRNA + S-adenosyl-L-homocysteine + H(+)
- RsmE, 16S rRNA U1498 N3-methylase RsmE (COG1385; EC 2.1.1.193): DTOX_RS15610 (WP_015758650.1, 257 aa)
  uridine(1498) in 16S rRNA + S-adenosyl-L-methionine = N(3)-methyluridine(1498) in 16S rRNA + S-adenosyl-L-homocysteine + H(+)
- RsmG, 16S rRNA G527 N7-methylase RsmG (COG0357; EC 2.1.1.170): DTOX_RS21085 (WP_015759695.1, 236 aa)
  guanosine(527) in 16S rRNA + S-adenosyl-L-methionine = N(7)-methylguanosine(527) in 16S rRNA + S-adenosyl-L-homocysteine
- RmsH, 16S rRNA C1402 N4-methylase RsmH (COG0275; EC 2.1.1.199): DTOX_RS05015 (WP_015756647.1, 311 aa)
  cytidine(1402) in 16S rRNA + S-adenosyl-L-methionine = N(4)-methylcytidine(1402) in 16S rRNA + S-adenosyl-L-homocysteine + H(+)
- RsmI, 16S rRNA C1402 (ribose-2'-O) methylase RsmI (COG0313; EC 2.1.1.198): DTOX_RS00525 (WP_012813519.1, 288 aa)
  cytidine(1402) in 16S rRNA + S-adenosyl-L-methionine = 2'-O-methylcytidine(1402) in 16S rRNA + S-adenosyl-L-homocysteine + H(+)
- RimM, 16S rRNA maturation factor RimM (COG0806): DTOX_RS05775 (WP_015756798.1, 173 aa)
- RsuA, 16S rRNA U516 or 23S rRNA U2605 pseudouridylate synthase RsuA (COG1187; EC 5.4.99.19): DTOX_RS10320 (WP_015757628.1, 264 aa)
  uridine(516) in 16S rRNA = pseudouridine(516) in 16S rRNA
- YbeY, 16S rRNA maturation RNase YbeY (COG0319): DTOX_RS14890 (WP_015758512.1, 154 aa)
Not found in this genome: RsmC (COG2813), IMP4 (COG2136), Nop10 (COG2260), Tsr3 (COG2042), GAR1 (COG3277), RlmE (COG0293)
